Organism: Pisum sativum
Source: MapMan bin assignment (PLAZA 5.0)

Fd-dependent (1):
Psat3g078160

NADH-dependent (1):
Psat6g037200

MapMan bin: Nutrient uptake > nitrogen assimilation > ammonium assimilation > glutamate synthase activities
Identifier: 25.1.4.2
Parent bin: Nutrient uptake > nitrogen assimilation > ammonium assimilation
Child terms with annotated genes: Nutrient uptake > nitrogen assimilation > ammonium assimilation > glutamate synthase activities > Fd-dependent glutamate synthase (Fd-GOGAT) (1); Nutrient uptake > nitrogen assimilation > ammonium assimilation > glutamate synthase activities > NADH-dependent glutamate synthase (NADH-GOGAT) (1)
